L-histidine biosynthesis in Nostoc commune NIES-4072

Class: Amino-acid biosynthesis. Proteins placed by automatic annotation (unreviewed entries).

Sub-pathway: L-histidine from 5-phospho-alpha-D-ribose 1-diphosphate
Step 1 of 9: ATP phosphoribosyltransferase (EC 2.4.2.17). Genes: hisG (NIES4072_06890, A0A2R5FMM3)
  1-(5-phospho-beta-D-ribosyl)-ATP + diphosphate = 5-phospho-alpha-D-ribose 1-diphosphate + ATP [RHEA:18473]
Step 3 of 9: phosphoribosyl-AMP cyclohydrolase (EC 3.5.4.19); phosphoribosyl-ATP diphosphatase (EC 3.6.1.31). Genes: hisI (NIES4072_10920, A0A2R5FFV2)
  1-(5-phospho-beta-D-ribosyl)-5'-AMP + H2O = 1-(5-phospho-beta-D-ribosyl)-5-[(5-phospho-beta-D-ribosylamino)methylideneamino]imidazole-4-carboxamide [RHEA:20049]
  1-(5-phospho-beta-D-ribosyl)-ATP + H2O = 1-(5-phospho-beta-D-ribosyl)-5'-AMP + diphosphate + H(+) [RHEA:22828]
Step 4 of 9: 1-(5-phosphoribosyl)-5-[(5-phosphoribosylamino)methylideneamino]imidazole-4-carboxamide isomerase (EC 5.3.1.16). Genes: hisA (NIES4072_60790, A0A2R5G2S4)
  1-(5-phospho-beta-D-ribosyl)-5-[(5-phospho-beta-D-ribosylamino)methylideneamino]imidazole-4-carboxamide = 5-[(5-phospho-1-deoxy-D-ribulos-1-ylimino)methylamino]-1-(5-phospho-beta-D-ribosyl)imidazole-4-carboxamide [RHEA:15469]
Step 5 of 9: imidazole glycerol-phosphate synthase (EC 4.3.2.10). Genes: hisF (NIES4072_58240, A0A2R5FXD7)
  5-[(5-phospho-1-deoxy-D-ribulos-1-ylimino)methylamino]-1-(5-phospho-beta-D-ribosyl)imidazole-4-carboxamide + L-glutamine = D-erythro-1-(imidazol-4-yl)glycerol 3-phosphate + 5-amino-1-(5-phospho-beta-D-ribosyl)imidazole-4-carboxamide + L-glutamate + H(+) [RHEA:24793]
Step 5 of 9: imidazole glycerol-phosphate synthase (EC 4.3.2.10); glutaminase (EC 3.5.1.2). Genes: hisH (NIES4072_00060, A0A2R5FDI7)
  5-[(5-phospho-1-deoxy-D-ribulos-1-ylimino)methylamino]-1-(5-phospho-beta-D-ribosyl)imidazole-4-carboxamide + L-glutamine = D-erythro-1-(imidazol-4-yl)glycerol 3-phosphate + 5-amino-1-(5-phospho-beta-D-ribosyl)imidazole-4-carboxamide + L-glutamate + H(+) [RHEA:24793]
  L-glutamine + H2O = L-glutamate + NH4(+) [RHEA:15889]
Step 6 of 9: imidazoleglycerol-phosphate dehydratase (EC 4.2.1.19). Genes: hisB (NIES4072_11350, A0A2R5FHT6)
  D-erythro-1-(imidazol-4-yl)glycerol 3-phosphate = 3-(imidazol-4-yl)-2-oxopropyl phosphate + H2O [RHEA:11040]
Step 7 of 9: histidinol-phosphate transaminase (EC 2.6.1.9). Genes: hisC (NIES4072_37090, A0A2R5FMP9), hisC (NIES4072_12620, A0A2R5FP76)
  L-histidinol phosphate + 2-oxoglutarate = 3-(imidazol-4-yl)-2-oxopropyl phosphate + L-glutamate [RHEA:23744]
Step 9 of 9: histidinol dehydrogenase (EC 1.1.1.23). Genes: hisD (NIES4072_00170, A0A2R5FKR5)
  L-histidinol + 2 NAD(+) + H2O = L-histidine + 2 NADH + 3 H(+) [RHEA:20641]

Not placed at a step:
Other members. Genes: hisZ (NIES4072_63000, A0A2R5FYP3)
